Rhodococcus sp. D-6

Carbohydrate-active enzymes of this genome, by CAZy family (locus or protein name [GenBank protein]).
Taxonomy ID: 1387842
Lineage: cellular organisms; Bacteria; Bacillati; Actinomycetota; Actinomycetes; Mycobacteriales; Nocardiaceae; Rhodococcus; unclassified Rhodococcus (in: high G+C Gram-positive bacteria)
Glycoside Hydrolases (GH) in 41 proteins; GlycosylTransferases (GT) in 61 proteins; Carbohydrate Esterases (CE) in 7 proteins; Carbohydrate-Binding Modules (CBM) in 5 proteins

GH2
  RBB84_18105 [XBW03179.1]
GH3
  RBB84_03345 [XBW05021.1]
  RBB84_16285 [XBW02862.1]
GH13
  RBB84_09510 (TreY) [XBW06759.1]
  RBB84_09545 (TreZ) [XBW06131.1]
  RBB84_04695 [XBW05257.1]
  RBB84_24915 (TreS) [XBW04402.1]
  RBB84_04315 [XBW05196.1]
GH15
  RBB84_23550 (OtsB) [XBW04161.1]
  RBB84_00600 (fragment) [XBW04517.1]
  RBB84_10440 [XBW06288.1]
  RBB84_00515 [XBW04501.1]
GH19
  RBB84_07390 [XBW05735.1]
GH23
  RBB84_19365 [XBW03424.1]
  RBB84_12105 [XBW06576.1]
GH26
  RBB84_10910 [XBW06784.1]
GH39
  RBB84_16045 [XBW02819.1]
  RBB84_16035 [XBW02817.1]
GH57
  RBB84_10795 [XBW06780.1]
GH63
  RBB84_20845 [XBW03691.1]
GH65
  RBB84_08045 [XBW06746.1]
GH76
  RBB84_15365 [XBW02691.1]
GH77
  RBB84_03830 (MalQ) [XBW05112.1]
GH88
  RBB84_17705 [XBW03104.1]
GH140
  RBB84_16800 [XBW02951.1]
GH178
  RBB84_24720 [XBW04371.1]
GH183
  RBB84_22960 (fragment) [XBW04062.1]
GHnc
  RBB84_02580 [XBW04886.1]
  RBB84_01470 [XBW06660.1]
  RBB84_02805 [XBW04925.1]
  RBB84_14185 [XBW02476.1]
  RBB84_11215 [XBW06419.1]
  RBB84_01600 [XBW04701.1]
  RBB84_07145 [XBW05690.1]
  RBB84_00140 [XBW04437.1]
  RBB84_01165 [XBW04622.1]
  RBB84_02800 [XBW04924.1]
  RBB84_16115 [XBW02833.1]
GT1
  RBB84_03160 [XBW04988.1]
  RBB84_12820 [XBW02224.1]
  RBB84_05705 [XBW05435.1]
GT2
  RBB84_10920 [XBW06371.1]
  RBB84_09740 [XBW06164.1]
  RBB84_21995 [XBW03900.1]
  RBB84_13375 [XBW02331.1]
  RBB84_01410 [XBW04667.1]
  RBB84_22205 [XBW03939.1]
  RBB84_11605 [XBW06489.1]
  RBB84_13450 (MftF) [XBW02345.1]
  RBB84_15700 [XBW02752.1]
  RBB84_16105 [XBW02831.1]
  RBB84_24945 [XBW04408.1]
  RBB84_22525 [XBW03986.1]
  RBB84_08280 [XBW05896.1]
  RBB84_22160 [XBW03930.1]
GT4
  RBB84_02760 (GlgA) [XBW04918.1]
  RBB84_24710 [XBW04369.1]
  RBB84_16010 [XBW02812.1]
  RBB84_14440 [XBW02521.1]
  RBB84_06195 [XBW05518.1]
  RBB84_14195 (MshA) [XBW02478.1]
  RBB84_15110 [XBW02642.1]
  RBB84_01370 [XBW04659.1]
  RBB84_16090 [XBW02828.1]
  RBB84_15710 (fragment) [XBW02754.1]
  RBB84_16025 [XBW02815.1]
  RBB84_15685 [XBW02749.1]
  RBB84_16330 [XBW02870.1]
  RBB84_15715 [XBW02755.1]
  RBB84_13885 [XBW02422.1]
  RBB84_09820 [XBW06178.1]
  RBB84_10800 [XBW06351.1]
  RBB84_01405 [XBW04666.1]
GT20
  RBB84_14420 [XBW02518.1]
  RBB84_24150 [XBW04271.1]
GT28
  RBB84_09660 (MurG) [XBW06150.1]
GT35
  RBB84_04320 (GlgP) [XBW05197.1]
GT39
  RBB84_01100 [XBW06656.1]
GT51
  RBB84_20645 [XBW06905.1]
  RBB84_20690 [XBW03663.1]
  RBB84_23045 [XBW06942.1]
GT53
  RBB84_22060 [XBW03911.1]
  RBB84_10885 [XBW06782.1]
  RBB84_22055 [XBW03910.1]
GT81
  RBB84_02735 [XBW04913.1]
GT83
  RBB84_22165 [XBW03931.1]
GT85
  RBB84_22110 [XBW06927.1]
GT87
  RBB84_21370 [XBW03786.1]
  RBB84_02600 [XBW06668.1]
  RBB84_18325 [XBW03220.1]
  RBB84_22540 [XBW03988.1]
GT89
  RBB84_22010 (ZomB) [XBW03902.1]
GT119
  RBB84_03580 [XBW05065.1]
  RBB84_21280 [XBW03770.1]
  RBB84_09665 (FtsW) [XBW06764.1]
GTnc
  RBB84_15120 [XBW02644.1]
  RBB84_07560 [XBW05767.1]
  RBB84_15705 (fragment) [XBW02753.1]
  RBB84_15115 [XBW02643.1]
CE1
  RBB84_22015 [XBW03903.1]
  RBB84_22020 [XBW03904.1]
  RBB84_24850 [XBW04391.1]
CE4
  RBB84_15200 [XBW02658.1]
CE14
  RBB84_03760 [XBW05098.1]
  RBB84_01615 (McA) [XBW04704.1]
  RBB84_02630 (MshB) [XBW04894.1]
CBM48+GH13
  RBB84_10850 (GlgX) [XBW06361.1]
  RBB84_04310 (GlgB) [XBW06691.1]
  RBB84_09505 (GlgX) [XBW06124.1]
CBM50
  RBB84_25185 [XBW07003.1]
CBM50+CBM50+CBM50+CBM50
  RBB84_07995 [XBW05843.1]